Pathway: DNA replication - Pengzhenrongella sicca
KEGG pathway psic03030
Organism: Pengzhenrongella sicca (Prokaryotes > Bacteria > Actinomycetota > Pengzhenrongella)
The steps and any description are KEGG's general ones. This genome's genes are matched to them by orthology.
Class: Genetic Information Processing > Replication and repair

A complex network of interacting proteins and enzymes is required for DNA replication. Generally, DNA replication follows a multistep enzymatic pathway. At the DNA replication fork, a DNA helicase (DnaB or MCM complex) precedes the DNA synthetic machinery and unwinds the duplex parental DNA in cooperation with the SSB or RPA. On the leading strand, replication occurs continuously in a 5 to 3 direction, whereas on the lagging strand, DNA replication occurs discontinuously by synthesis and joining of short Okazaki fragments. In prokaryotes, the leading strand replication apparatus consists of a DNA polymerase (pol III core), a sliding clamp (beta), and a clamp loader (gamma delta complex). The DNA primase (DnaG) is needed to form RNA primers. Normally, during replication of the lagging-strand DNA template, an RNA primer is removed either by an RNase H or by the 5 to 3 exonuclease activity of DNA pol I, and the DNA ligase joins the Okazaki fragments. In eukaryotes, three DNA polymerases (alpha, delta, and epsilon) have been identified. DNA primase forms a permanent complex with DNA polymerase alpha. PCNA and RFC function as a clamp and a clamp loader. FEN 1 and RNase H1 remove the RNA from the Okazaki fragments and DNA ligase I joins the DNA.

Genes:
  J4E96_00290: 3'-5' exonuclease [K02342; EC 2.7.7.7]
  J4E96_02495: DNA polymerase III subunit epsilon [K02342; EC 2.7.7.7]
  J4E96_13415: DEDD exonuclease domain-containing protein [K02342; EC 2.7.7.7]
  dnaE (J4E96_06820): DNA polymerase III subunit alpha [K02337; EC 2.7.7.7]
  J4E96_18455: DNA polymerase III subunit gamma and tau [K02343; EC 2.7.7.7]
  J4E96_01365: DNA polymerase III subunit delta' [K02341; EC 2.7.7.7]
  holA (J4E96_14095): DNA polymerase III subunit delta [K02340; EC 2.7.7.7]
  dnaN (J4E96_00010): DNA polymerase III subunit beta [K02338; EC 2.7.7.7]
  dnaB (J4E96_19865): replicative DNA helicase [K02314; EC 5.6.2.3]
  J4E96_13875: DNA primase [K02316; EC 2.7.7.101]
  J4E96_05465: single-stranded DNA-binding protein [K03111]
  J4E96_19885: single-stranded DNA-binding protein [K03111]
  J4E96_01595: ribonuclease HI [K03469; EC 3.1.26.4]
  J4E96_13755: bifunctional RNase H/acid phosphatase [K22316; EC 3.1.26.4, 3.1.3.73]
  J4E96_06125: ribonuclease HII [K03470; EC 3.1.26.4]
  polA (J4E96_09430): DNA polymerase I [K02335; EC 2.7.7.7]
  ligA (J4E96_15385): NAD-dependent DNA ligase LigA [K01972; EC 6.5.1.2]
